Streptococcus thermophilus CBC-S77: enzymatic reactions outside pathways, EC 6.2

Source: Streptococcus_thermophilus_CBC_S77_PGDB

Reactions:
- a [CysO sulfur-carrier protein]-Gly-Gly + a sulfurated [sulfur carrier] + a reduced two electron carrier + ATP => a [CysO sulfur-carrier protein]-thiocarboxylate + an unsulfurated [sulfur carrier] + an oxidized electron carrier + AMP + diphosphate (EC 6.2.1; RXN-18666)
   enzyme: putative adenylyltransferase/sulfurtransferase MoeZ, encoded by moeZ (NDNNOAAD_01533)
- ATP + D-alanine + a holo [D-alanyl carrier protein] => a D-alanyl-[D-alanyl carrier protein] + AMP + diphosphate (EC 6.2.1.54; RXN-18014)
   enzyme: D-alanine--poly(phosphoribitol) ligase subunit 2, encoded by dltC (NDNNOAAD_00444)
   enzyme: D-alanine--poly(phosphoribitol) ligase subunit 1, encoded by dltA (NDNNOAAD_00446)
